# Protein biosynthesis > ribosome biogenesis > large ribosomal subunit (LSU) > LSU processome > 60S ribosomal subunit cytoplasmic maturation

Organism: Beta vulgaris subsp. vulgaris
Source: MapMan bin assignment (MapMan store resource 534)

Protein biosynthesis > ribosome biogenesis > large ribosomal subunit (LSU) > LSU processome > 60S ribosomal subunit cytoplasmic maturation > ribosome assembly GTPase (LSG1) (1):
- bv7_171230_hrtq

Protein biosynthesis > ribosome biogenesis > large ribosomal subunit (LSU) > LSU processome > 60S ribosomal subunit cytoplasmic maturation > maturation factor (REIL) (1):
- bv_013930_mfgc

Protein biosynthesis > ribosome biogenesis > large ribosomal subunit (LSU) > LSU processome > 60S ribosomal subunit cytoplasmic maturation > maturation factor (NSA2) (1):
bv5_098470_utis

Protein biosynthesis > ribosome biogenesis > large ribosomal subunit (LSU) > LSU processome > 60S ribosomal subunit cytoplasmic maturation > regulatory GTPase (EFL1) (1):
bv7_171440_mzax

Protein biosynthesis > ribosome biogenesis > large ribosomal subunit (LSU) > LSU processome > 60S ribosomal subunit cytoplasmic maturation > maturation factor (Sdo1) (2):
- bv1_021670_oyae
- bv_013080_kkaw

Protein biosynthesis > ribosome biogenesis > large ribosomal subunit (LSU) > LSU processome > 60S ribosomal subunit cytoplasmic maturation > rRNA methyltransferase (NOP2) (1):
- bv4_090860_okxj

Protein biosynthesis > ribosome biogenesis > large ribosomal subunit (LSU) > LSU processome > 60S ribosomal subunit cytoplasmic maturation > maturation factor (GDP1) (1):
bv5_099880_fzpw

Protein biosynthesis > ribosome biogenesis > large ribosomal subunit (LSU) > LSU processome > 60S ribosomal subunit cytoplasmic maturation > ribosome assembly factor (eIF6) (2):
bv7_164990_amhz, bv7_164980_ijhm

Identifier: 17.1.2.2.3
Parent bin: Protein biosynthesis > ribosome biogenesis > large ribosomal subunit (LSU) > LSU processome
Child terms with annotated genes: Protein biosynthesis > ribosome biogenesis > large ribosomal subunit (LSU) > LSU processome > 60S ribosomal subunit cytoplasmic maturation > ribosome assembly GTPase (LSG1) (1); Protein biosynthesis > ribosome biogenesis > large ribosomal subunit (LSU) > LSU processome > 60S ribosomal subunit cytoplasmic maturation > maturation factor (REIL) (1); Protein biosynthesis > ribosome biogenesis > large ribosomal subunit (LSU) > LSU processome > 60S ribosomal subunit cytoplasmic maturation > maturation factor (NSA2) (1); Protein biosynthesis > ribosome biogenesis > large ribosomal subunit (LSU) > LSU processome > 60S ribosomal subunit cytoplasmic maturation > regulatory GTPase (EFL1) (1); Protein biosynthesis > ribosome biogenesis > large ribosomal subunit (LSU) > LSU processome > 60S ribosomal subunit cytoplasmic maturation > maturation factor (Sdo1) (2); Protein biosynthesis > ribosome biogenesis > large ribosomal subunit (LSU) > LSU processome > 60S ribosomal subunit cytoplasmic maturation > rRNA methyltransferase (NOP2) (1); Protein biosynthesis > ribosome biogenesis > large ribosomal subunit (LSU) > LSU processome > 60S ribosomal subunit cytoplasmic maturation > maturation factor (GDP1) (1); Protein biosynthesis > ribosome biogenesis > large ribosomal subunit (LSU) > LSU processome > 60S ribosomal subunit cytoplasmic maturation > ribosome assembly factor (eIF6) (2)
